# Lipid metabolism > fatty acid biosynthesis > endoplasmic reticulum-localized fatty acid elongase (FAE) system > very long chain fatty acid elongation

Organism: Miscanthus sinensis
Source: MapMan bin assignment (PLAZA 5.0)

Lipid metabolism > fatty acid biosynthesis > endoplasmic reticulum-localized fatty acid elongase (FAE) system > very long chain fatty acid elongation > catalytic protein (CER2) (3):
Misin11G207200, Misin13G051900, Misin12G209800

Identifier: 5.1.6.2
Parent bin: Lipid metabolism > fatty acid biosynthesis > endoplasmic reticulum-localized fatty acid elongase (FAE) system
Child terms with annotated genes: Lipid metabolism > fatty acid biosynthesis > endoplasmic reticulum-localized fatty acid elongase (FAE) system > very long chain fatty acid elongation > catalytic protein (CER2) (3)
